EMBL GEMs Alkaliflexus imshenetskii DSM 15055 Z 7010: Amino acids and related molecules
Organism: Alkaliflexus imshenetskii DSM 15055 Z 7010
7 reactions and 6 genes.
The model file names no subsystems; reactions are grouped by the subsystem or pathway that their identifiers have in BiGG, VMH, KEGG or MetaCyc, so a group may be only a fragment of its pathway.

1. Tetrahydrodipicolinate acetyltransferase, EC 2.3.1.-, 2.3.1.89
   Acetyl-CoA + H2O + 2,3,4,5-Tetrahydrodipicolinate → CoA + N Acetyl L 2 amino 6 oxopimelate  (cytosol)
   Genes: WP_026475180.1

2. Acetyl L L diaminopimelate aminotransferase
   L-Glutamate + N Acetyl L 2 amino 6 oxopimelate → 2-Oxoglutarate + N6 Acetyl LL 2 6 diaminopimelate  (cytosol)
   Genes: WP_026475162.1

3. N6 acetyl LL 2 6 diaminoheptanedioate amidohydrolase
   H2O + N6 Acetyl LL 2 6 diaminopimelate ⇌ LL-2,6-Diaminoheptanedioate + Acetate  (cytosol)
   Genes: WP_044117750.1

4. Imidazole glycerol 3 phosphate synthase, EC 2.4.2.-, 4.1.3.-, 4.3.2.
   L-Glutamine + 5-[(5-phospho-1-deoxyribulos-1-ylamino)methylideneamino]-1-(5-phosphoribosyl)imidazole-4-carboxamide → 5-Amino-1-(5-Phospho-D-ribosyl)imidazole-4-carboxamide + D-erythro-1-(Imidazol-4-yl)glycerol 3-phosphate + L-Glutamate + 2 H+  (cytosol)
   Genes: WP_026474738.1

5. Imidazolonepropionase, EC 3.5.2, 3.5.2.7
   H2O + 4-Imidazolone-5-propanoate → N-Formimidoyl-L-glutamate  (cytosol)
   Genes: WP_026475585.1

6. L methionine S oxide reductase  trdrd, EC 1.8.4.13, 1.8.4.14
   Reduced thioredoxin + L Methionine S oxide → H2O + L-Methionine + Oxidized thioredoxin  (cytosol)
   Genes: WP_084555921.1

7. L methionine S oxide reductase  H2O2
   Hydrogen peroxide + L-Methionine → H2O + L Methionine S oxide  (cytosol)
   Genes: WP_084555921.1